Pentose phosphate pathway in Aspergillus fumigatus
Subsystem of Afu_draft (panAsp-GEM), a genome-scale metabolic model of Aspergillus fumigatus. It holds 19 reactions and 19 genes.
The model file names no subsystems; reactions are grouped by the subsystem or pathway that their identifiers have in BiGG, VMH, KEGG or MetaCyc, so a group may be only a fragment of its pathway.

1. beta-D-glucose-6-phosphate:NADP+ 1-oxoreductase (R1752), EC 1.1.1.49, 1.1.1.363
   NADP(+) + beta-D-glucose 6-phosphate → NADPH + 6-O-phosphono-D-glucono-1,5-lactone  (cytoplasm)
   Genes: cluster_5517

2. 6-Phospho-D-glucono-1,5-lactone lactonohydrolase (R1769), EC 3.1.1.31
   H2O + 6-O-phosphono-D-glucono-1,5-lactone → 6-Phospho-D-gluconate  (cytoplasm)
   Genes: cluster_2088

3. 6-phospho-D-gluconate:NADP+ 2-oxidoreductase (decarboxylating) (R1772), EC 1.1.1.44, 1.1.1.351
   NADP(+) + 6-Phospho-D-gluconate → NADPH + CO2 + D-ribulose 5-phosphate  (cytoplasm)
   Genes: cluster_2182 or cluster_6488

4. D-ribose-5-phosphate aldose-ketose-isomerase (R1764), EC 5.3.1.6
   D-ribose 5-phosphate ⇌ D-ribulose 5-phosphate  (cytoplasm)
   Genes: cluster_12715

5. beta-D-glucose-6-phosphate:NADP+ 1-oxoreductase (R1753), EC 1.1.1.49, 1.1.1.363
   NADP(+) + beta-D-glucose 6-phosphate → NADPH + 6-O-phosphono-D-glucono-1,5-lactone  (peroxisome)
   Genes: cluster_5517

6. ATP:D-ribose 5-phosphotransferase (R1757), EC 2.7.1.15
   ATP + D-ribose → ADP + D-ribose 5-phosphate  (cytoplasm)
   Genes: cluster_10561 or cluster_9651

7. D-Ribose 1,5-phosphomutase (R1758), EC 5.4.2.2, 5.4.2.7
   D-ribose 5-phosphate ⇌ alpha-D-ribose 1-phosphate  (cytoplasm)
   Genes: cluster_2673 or cluster_3334

8. sedoheptulose-7-phosphate:D-glyceraldehyde-3-phosphate glycolaldehyde transferase (R1765), EC 2.2.1.1
   D-xylulose 5-phosphate + D-ribose 5-phosphate ⇌ D-glyceraldehyde 3-phosphate + sedoheptulose 7-phosphate  (cytoplasm)
   Genes: cluster_3380

9. sedoheptulose-7-phosphate:D-glyceraldehyde-3-phosphate glyceronetransferase (R1756), EC 2.2.1.2
   D-glyceraldehyde 3-phosphate + sedoheptulose 7-phosphate ⇌ D-fructose 6-phosphate + D-erythrose 4-phosphate  (cytoplasm)
   Genes: cluster_9913

10. ATP:Sedoheptulose 7-phosphate 1-phosphotransferase (R1182), EC 2.7.1.11
   ATP + sedoheptulose 7-phosphate → ADP + sedoheptulose 1,7-bisphosphate  (cytoplasm)
   Genes: cluster_2397

11. Sedoheptulose 1,7-bisphosphate 1-phosphohydrolase (R1198), EC 3.1.3.11, 3.1.3.37
   H2O + sedoheptulose 1,7-bisphosphate → phosphate + sedoheptulose 7-phosphate  (cytoplasm)
   Genes: cluster_10389

12. ATP:D-ribose-5-phosphate diphosphotransferase (R1768), EC 2.7.6.1
   ATP + D-ribose 5-phosphate ⇌ AMP + 5-phospho-alpha-D-ribose 1-diphosphate  (cytoplasm)
   Genes: (cluster_11454 and cluster_3867) or (cluster_11454 and cluster_8203)

13. D-Glucono-1,5-lactone lactonohydrolase (R1759), EC 3.1.1.17
   H2O + D-glucono-1,5-lactone ⇌ D-gluconate  (extracellular)
   Genes: cluster_8837

14. D-glucose-6-phosphate:NADP+ 1-oxidoreductase (R1771), EC 1.1.1.49, 1.1.1.363
   NADP(+) + D-glucose 6-phosphate → NADPH + 6-O-phosphono-D-glucono-1,5-lactone  (cytoplasm)
   Genes: cluster_5517

15. ATP:D-Gluconate 6-phosphotransferase (R1803), EC 2.7.1.12
   ATP + D-gluconate → ADP + 6-Phospho-D-gluconate  (nucleus)
   Genes: cluster_13798

16. ATP:D-Gluconate 6-phosphotransferase (R1804), EC 2.7.1.12
   ATP + D-gluconate → ADP + 6-Phospho-D-gluconate  (cytoplasm)
   Genes: cluster_13798

17. ATP:D-Gluconate 6-phosphotransferase (R1805), EC 2.7.1.12
   ATP + D-gluconate → ADP + 6-Phospho-D-gluconate  (mitochondrion)
   Genes: cluster_13798

18. beta-D-Glucose:NADP+ 1-oxoreductase (R1825), EC 1.1.1.47
   NADP(+) + beta-D-glucose → NADPH + D-glucono-1,5-lactone  (cytoplasm)
   Genes: cluster_4082

19. beta-D-Glucose:NADP+ 1-oxoreductase (R1826), EC 1.1.1.47
   NADP(+) + beta-D-glucose → NADPH + D-glucono-1,5-lactone  (mitochondrion)
   Genes: cluster_4082